# PS > lightreaction > other electron carrier (ox/red) > ferredoxin oxireductase

Organism: Eucalyptus grandis
Source: MapMan bin assignment (MapMan 3, Phytozome 201)

Genes assigned to this bin (4):
XM_030650647.1, EUGRSUZ_G00240, EUGRSUZ_G00241, LOC104421483

Identifier: 1.1.5.4
Parent bin: PS > lightreaction > other electron carrier (ox/red)
